Target: TBCD
Organism: Homo sapiens
Evidence: text mining, prediction, high-throughput screens or automatic expansion of pathway diagrams; not curated as such by hand
Identifier: Q9BTW9
Protein name: Tubulin-specific chaperone D

Text-mined or predicted regulation:
1. Transcription factors without a cited paper, each regulates transcription of TBCD: ATF7, BACH2, BCL6, BHLHE40, BMAL1, CREB1, CREB3, CREB3L1, CREM, CUX1, E2F6, ELF1, ERG, FLI1, FOXP2, GABPA, GFI1B, GRHL2, HMGN3, HOXA9, IRF9, JUNB, KDM5B, KLF13, KLF4, KLF5, MAF, MAFB, MAZ, MBD1, MBD2, MBD3, MNT, MYB, MYOD1, NCOA2, NEUROD1, NFKB1, NFYA, NR1H2, NR2C2, NR2F1, NR4A1, PAX5, PBX3, PKNOX1, POU2F2, RARA, RUNX1, SETDB1, STAT3, TAL1, TFAP2A, TFAP4, TFDP1, TGIF2, THAP1, TP63, USF1, ZBTB7A, ZHX2, ZKSCAN1, ZNF143, ZNF207, ZNF217, ZNF584, ZNF639, ZNF644, ZNF750 [ReMap, DoRothEA confidence D]; CEBPA, CTCF, ETS1, FOS, FOXA1, GATA2, GATA3, HNF4A, MITF, STAT1 [PAZAR, DoRothEA confidence D]; EGR1, ESR1, PRDM14, TFAP2C, ZNF263 [PAZAR, ReMap, DoRothEA confidence B]; HSF1, SNAPC4, TCF3 [ARACNe-GTEx, ReMap, DoRothEA confidence C]; MAX [HOCOMOCO, JASPAR, ReMap, DoRothEA confidence C]; MYC [JASPAR, ReMap, DoRothEA confidence C]; MYCN, SP1 [HOCOMOCO, ReMap, DoRothEA confidence C]